# Photosynthesis > photophosphorylation > chlororespiration > non-heme diiron quinol oxidase (PTOX)

Organism: Quercus lobata
Source: MapMan bin assignment (PLAZA 5.0)

Genes assigned to this bin (3):
- LOC115978713 (ubiquinol oxidase 4, chloroplastic/chromoplastic-like)
- QL03p008204
- LOC115992542 (ubiquinol oxidase 4, chloroplastic/chromoplastic-like)

Identifier: 1.1.8.2
Parent bin: Photosynthesis > photophosphorylation > chlororespiration
